Organism: Ureibacillus sinduriensis BLB-1 = JCM 15800. Proteins placed by automatic annotation (unreviewed entries).

Sub-pathway: L-glutamate 5-semialdehyde from L-glutamate
Step 1 of 2: glutamate 5-kinase (EC 2.7.2.11). Genes: proB (CD33_02955, A0A0A3HXY4)
  L-glutamate + ATP = L-glutamyl 5-phosphate + ADP [RHEA:14877]
Step 2 of 2: glutamate-5-semialdehyde dehydrogenase (EC 1.2.1.41). Genes: proA (CD33_02960, A0A0A3IRK5)
  L-glutamate 5-semialdehyde + phosphate + NADP(+) = L-glutamyl 5-phosphate + NADPH + H(+) [RHEA:19541]

Sub-pathway: L-glutamate 5-semialdehyde from L-ornithine
Step 1 of 1: ornithine aminotransferase (EC 2.6.1.13). Genes: rocD (CD33_03245, A0A0A3I3U6)
  a 2-oxocarboxylate + L-ornithine = L-glutamate 5-semialdehyde + an L-alpha-amino acid [RHEA:13877]

Sub-pathway: L-proline from L-glutamate 5-semialdehyde
Step 1 of 1: pyrroline-5-carboxylate reductase (EC 1.5.1.2). Genes: proC (CD33_16615, A0A0A3HWH9)
  L-proline + NADP(+) = (S)-1-pyrroline-5-carboxylate + NADPH + 2 H(+) [RHEA:14109]
  L-proline + NAD(+) = (S)-1-pyrroline-5-carboxylate + NADH + 2 H(+) [RHEA:14105]

Pathway: L-proline biosynthesis (amino-acid biosynthesis) in Ureibacillus sinduriensis BLB-1 = JCM 15800.
